L-arabinan degradation in Parafrankia colletiae

Class: Glycan metabolism. Proteins placed by automatic annotation (unreviewed entries).

Other members. Genes: CC117_18325 (A0A1S1QRG2)
